Adenosylcobalamin biosynthesis in Methyloceanibacter caenitepidi

Class: Cofactor biosynthesis. Proteins placed by automatic annotation (unreviewed entries).

Sub-pathway: cob(II)yrinate a,c-diamide from precorrin-2 (aerobic route)
Step 9 of 10: hydrogenobyrinic acid a,c-diamide synthase (glutamine-hydrolyzing) (EC 6.3.5.9). Genes: cobB (GL4_0396, A0A0A8K1M3)
  hydrogenobyrinate + 2 L-glutamine + 2 ATP + 2 H2O = hydrogenobyrinate a,c-diamide + 2 L-glutamate + 2 ADP + 2 phosphate + 2 H(+) [RHEA:12544]

Sub-pathway: cob(II)yrinate a,c-diamide from sirohydrochlorin (anaerobic route)
Step 6 of 10: cobalt-precorrin-5B (C(1))-methyltransferase (EC 2.1.1.195). Genes: cbiD (GL4_0397, A0A0A8JZA4)
  Co-precorrin-5B + S-adenosyl-L-methionine = Co-precorrin-6A + S-adenosyl-L-homocysteine [RHEA:26285]

Sub-pathway: adenosylcobalamin from cob(II)yrinate a,c-diamide
Step 2 of 7: corrinoid adenosyltransferase (EC 2.5.1.17). Genes: GL4_0410 (A0A0A8JYM3), GL4_3332 (A0A0A8K7G6)
  2 cob(II)alamin + reduced [electron-transfer flavoprotein] + 2 ATP = 2 adenosylcob(III)alamin + 2 triphosphate + oxidized [electron-transfer flavoprotein] + 3 H(+) [RHEA:28671]
  2 cob(II)yrinate a,c diamide + reduced [electron-transfer flavoprotein] + 2 ATP = 2 adenosylcob(III)yrinate a,c-diamide + 2 triphosphate + oxidized [electron-transfer flavoprotein] + 3 H(+) [RHEA:11528]
Step 5 of 7: adenosylcobinamide-phosphate guanylyltransferase (EC 2.7.7.62); adenosylcobinamide kinase (EC 2.7.1.156). Genes: GL4_0409 (A0A0A8K065)
  adenosylcob(III)inamide phosphate + GTP + H(+) = adenosylcob(III)inamide-GDP + diphosphate [RHEA:22712]
  adenosylcob(III)inamide + GTP = adenosylcob(III)inamide phosphate + GDP + H(+) [RHEA:15765]
  adenosylcob(III)inamide + ATP = adenosylcob(III)inamide phosphate + ADP + H(+) [RHEA:15769]
Step 7 of 7: adenosylcobinamide-GDP ribazoletransferase (EC 2.7.8.26). Genes: cobS (GL4_0394, A0A0A8K059)
  alpha-ribazole 5'-phosphate + adenosylcob(III)inamide-GDP = adenosylcob(III)alamin 5'-phosphate + GMP + H(+) [RHEA:23560]
  alpha-ribazole + adenosylcob(III)inamide-GDP = adenosylcob(III)alamin + GMP + H(+) [RHEA:16049]

Not placed at a step:
Member: threonine-phosphate decarboxylase (EC 4.1.1.81). Genes: GL4_0413 (A0A0A8JZR2)
  O-phospho-L-threonine + H(+) = (R)-1-aminopropan-2-yl phosphate + CO2 [RHEA:11492]
Other members. Genes: GL4_0400 (A0A0A8JYL7), GL4_0402 (A0A0A8JZA8), cobD (GL4_0412, A0A0A8JZB6), GL4_0398 (A0A0A8JZQ2), GL4_0403 (A0A0A8JZQ6), GL4_0401 (A0A0A8K1M8), cobQ (GL4_0411, A0A0A8K1N4), GL4_1273 (A0A0A8K1N8)
